# GSVIVG01016887001 targets (part 3 of 4)

Organism: Vitis vinifera
Source: PlantRegMap
Method: promoter scan with the factor's binding motif, no further support

Genes with the motif in their promoter, continued:
GSVIVG01001146001, GSVIVG01032694001, GSVIVG01027463001, GSVIVG01030278001, GSVIVG01030708001, GSVIVG01011514001, GSVIVG01004747001, GSVIVG01014079001, GSVIVG01009813001, GSVIVG01014555001, GSVIVG01034578001, GSVIVG01015220001, GSVIVG01000068001, GSVIVG01034486001, GSVIVG01007593001, GSVIVG01008255001, GSVIVG01036215001, GSVIVG01028503001, GSVIVG01015560001, GSVIVG01027612001, GSVIVG01021265001, GSVIVG01036797001, GSVIVG01036377001, GSVIVG01027201001, GSVIVG01004450001,
GSVIVG01024267001, GSVIVG01024998001, GSVIVG01030231001, GSVIVG01005209001, GSVIVG01027131001, GSVIVG01007692001, GSVIVG01016027001, GSVIVG01000009001, GSVIVG01023600001, GSVIVG01000534001, GSVIVG01017171001, GSVIVG01008378001, GSVIVG01001856001, GSVIVG01007872001, GSVIVG01029540001, GSVIVG01015643001, GSVIVG01005637001, GSVIVG01000131001, GSVIVG01028905001, GSVIVG01022715001, GSVIVG01026631001, GSVIVG01000962001, GSVIVG01031908001, GSVIVG01009350001, GSVIVG01014124001,
GSVIVG01034336001, GSVIVG01025857001, GSVIVG01034837001, GSVIVG01030643001, GSVIVG01020135001, GSVIVG01034558001, GSVIVG01007785001, GSVIVG01022427001, GSVIVG01019782001, GSVIVG01010727001, GSVIVG01032164001, GSVIVG01014428001, GSVIVG01033385001, GSVIVG01015226001, GSVIVG01026964001, GSVIVG01014997001, GSVIVG01003756001, GSVIVG01003670001, GSVIVG01035204001, GSVIVG01027504001, GSVIVG01001153001, GSVIVG01006375001, GSVIVG01021548001, GSVIVG01025466001, GSVIVG01012268001,
GSVIVG01003688001, GSVIVG01008424001, GSVIVG01014330001, GSVIVG01038396001, GSVIVG01014325001, GSVIVG01005149001, GSVIVG01030921001, GSVIVG01012217001, GSVIVG01018086001, GSVIVG01010849001, GSVIVG01035075001, GSVIVG01025375001, GSVIVG01003215001, GSVIVG01027152001, GSVIVG01008338001, GSVIVG01008244001, GSVIVG01034617001, GSVIVG01019026001, GSVIVG01037084001, GSVIVG01021560001, GSVIVG01027934001, GSVIVG01013483001, GSVIVG01028786001, GSVIVG01021474001, GSVIVG01010731001,
GSVIVG01028313001, GSVIVG01000712001, GSVIVG01016773001, GSVIVG01007539001, GSVIVG01003485001, GSVIVG01010614001, GSVIVG01032528001, GSVIVG01010785001, GSVIVG01003704001, GSVIVG01010205001, GSVIVG01019912001, GSVIVG01022208001, GSVIVG01017808001, GSVIVG01011086001, GSVIVG01028968001, GSVIVG01024348001, GSVIVG01012552001, GSVIVG01004800001, GSVIVG01027430001, GSVIVG01015290001, GSVIVG01009786001, GSVIVG01036888001, GSVIVG01008090001, GSVIVG01018865001, GSVIVG01025656001,
GSVIVG01031090001, GSVIVG01013134001, GSVIVG01026635001, GSVIVG01003280001, GSVIVG01001495001, GSVIVG01031589001, GSVIVG01019977001, GSVIVG01027434001, GSVIVG01035242001, GSVIVG01023246001, GSVIVG01011788001, GSVIVG01020067001, GSVIVG01016333001, GSVIVG01026838001, GSVIVG01001214001, GSVIVG01035861001, GSVIVG01031362001, GSVIVG01009061001, GSVIVG01026876001, GSVIVG01026064001, GSVIVG01020441001, GSVIVG01010329001, GSVIVG01017384001, GSVIVG01031155001, GSVIVG01015735001,
GSVIVG01029461001, GSVIVG01006445001, GSVIVG01021186001, GSVIVG01027418001, GSVIVG01032885001, GSVIVG01012056001, GSVIVG01028587001, GSVIVG01009367001, GSVIVG01014185001, GSVIVG01001920001, GSVIVG01037730001, GSVIVG01022505001, GSVIVG01003551001, GSVIVG01032940001, GSVIVG01023197001, GSVIVG01027782001, GSVIVG01035370001, GSVIVG01033158001, GSVIVG01012803001, GSVIVG01034320001, GSVIVG01037482001, GSVIVG01011739001, GSVIVG01012523001, GSVIVG01028024001, GSVIVG01036881001,
GSVIVG01008078001, GSVIVG01001164001, GSVIVG01027511001, GSVIVG01018073001, GSVIVG01014753001, GSVIVG01016721001, GSVIVG01024938001, GSVIVG01009893001, GSVIVG01033745001, GSVIVG01031449001, GSVIVG01021250001, GSVIVG01006740001, GSVIVG01032427001, GSVIVG01037389001, GSVIVG01016631001, GSVIVG01029150001, GSVIVG01027492001, GSVIVG01016123001, GSVIVG01013578001, GSVIVG01009374001, GSVIVG01005313001, GSVIVG01008608001, GSVIVG01014535001, GSVIVG01027665001, GSVIVG01020621001,
GSVIVG01033879001, GSVIVG01018760001, GSVIVG01031419001, GSVIVG01011339001, GSVIVG01034182001, GSVIVG01003106001, GSVIVG01025804001, GSVIVG01022448001, GSVIVG01011974001, GSVIVG01020068001, GSVIVG01034527001, GSVIVG01015090001, GSVIVG01038732001, GSVIVG01014701001, GSVIVG01032309001, GSVIVG01023897001, GSVIVG01031317001, GSVIVG01016511001, GSVIVG01015985001, GSVIVG01026130001, GSVIVG01014776001, GSVIVG01017308001, GSVIVG01030314001, GSVIVG01001509001, GSVIVG01031341001,
GSVIVG01021497001, GSVIVG01008296001, GSVIVG01038462001, GSVIVG01008158001, GSVIVG01009184001, GSVIVG01011061001, GSVIVG01015393001, GSVIVG01014602001, GSVIVG01014155001, GSVIVG01018094001, GSVIVG01009107001, GSVIVG01017832001, GSVIVG01031212001, GSVIVG01022426001, GSVIVG01007869001, GSVIVG01025049001, GSVIVG01000173001, GSVIVG01020847001, GSVIVG01026888001, GSVIVG01009009001, GSVIVG01038224001, GSVIVG01038559001, GSVIVG01005249001, GSVIVG01008943001, GSVIVG01027424001,
GSVIVG01008640001, GSVIVG01025305001, GSVIVG01025984001, GSVIVG01011050001, GSVIVG01022130001, GSVIVG01030822001, GSVIVG01008257001, GSVIVG01001284001, GSVIVG01000112001, GSVIVG01013165001, GSVIVG01000425001, GSVIVG01017160001, GSVIVG01032069001, GSVIVG01007150001, GSVIVG01028977001, GSVIVG01000058001, GSVIVG01000969001, GSVIVG01021831001, GSVIVG01006709001, GSVIVG01008105001, GSVIVG01033913001, GSVIVG01033893001, GSVIVG01007522001, GSVIVG01011113001, GSVIVG01014595001,
GSVIVG01010088001, GSVIVG01013720001, GSVIVG01030950001, GSVIVG01036086001, GSVIVG01025304001, GSVIVG01019314001, GSVIVG01025947001, GSVIVG01032597001, GSVIVG01004118001, GSVIVG01020778001, GSVIVG01011436001, GSVIVG01013272001, GSVIVG01038260001, GSVIVG01007738001, GSVIVG01020421001, GSVIVG01036109001, GSVIVG01007687001, GSVIVG01035530001, GSVIVG01020213001, GSVIVG01027630001, GSVIVG01034864001, GSVIVG01017045001, GSVIVG01027833001, GSVIVG01024631001, GSVIVG01029984001,
GSVIVG01001799001, GSVIVG01019919001, GSVIVG01010867001, GSVIVG01007706001, GSVIVG01038346001, GSVIVG01010225001, GSVIVG01014196001, GSVIVG01013757001, GSVIVG01006946001, GSVIVG01033545001, GSVIVG01001501001, GSVIVG01012724001, GSVIVG01008637001, GSVIVG01032250001, GSVIVG01038331001, GSVIVG01013288001, GSVIVG01015240001, GSVIVG01036901001, GSVIVG01012027001, GSVIVG01031673001, GSVIVG01034516001, GSVIVG01017561001, GSVIVG01038572001, GSVIVG01024836001, GSVIVG01025324001,
GSVIVG01001980001, GSVIVG01007544001, GSVIVG01012423001, GSVIVG01024435001, GSVIVG01038206001, GSVIVG01034626001, GSVIVG01022003001, GSVIVG01022109001, GSVIVG01020359001, GSVIVG01023682001, GSVIVG01015306001, GSVIVG01014643001, GSVIVG01007635001, GSVIVG01008473001, GSVIVG01001361001, GSVIVG01030202001, GSVIVG01027475001, GSVIVG01010068001, GSVIVG01028554001, GSVIVG01017375001, GSVIVG01027576001, GSVIVG01019874001, GSVIVG01029859001, GSVIVG01024325001, GSVIVG01017534001,
GSVIVG01019386001, GSVIVG01011320001, GSVIVG01009478001, GSVIVG01036703001, GSVIVG01037055001, GSVIVG01037782001, GSVIVG01032732001, GSVIVG01001418001, GSVIVG01014850001, GSVIVG01021519001, GSVIVG01010106001, GSVIVG01018904001, GSVIVG01000300001, GSVIVG01026395001, GSVIVG01026952001, GSVIVG01032167001, GSVIVG01032092001, GSVIVG01005337001, GSVIVG01020146001, GSVIVG01023688001, GSVIVG01019016001, GSVIVG01025378001, GSVIVG01031035001, GSVIVG01028653001, GSVIVG01002630001,
GSVIVG01031570001, GSVIVG01032016001, GSVIVG01000689001, GSVIVG01014724001, GSVIVG01001710001, GSVIVG01010227001, GSVIVG01021078001, GSVIVG01025267001, GSVIVG01021215001, GSVIVG01020544001, GSVIVG01028369001, GSVIVG01003687001, GSVIVG01021182001, GSVIVG01025847001, GSVIVG01021754001, GSVIVG01028102001, GSVIVG01018380001, GSVIVG01003423001, GSVIVG01032322001, GSVIVG01024377001, GSVIVG01001641001, GSVIVG01020514001, GSVIVG01016173001, GSVIVG01029981001, GSVIVG01024376001,
GSVIVG01016797001, GSVIVG01022155001, GSVIVG01035800001, GSVIVG01029735001, GSVIVG01021087001, GSVIVG01035980001, GSVIVG01012136001, GSVIVG01017151001, GSVIVG01006444001, GSVIVG01018217001, GSVIVG01030120001, GSVIVG01021556001, GSVIVG01031896001, GSVIVG01029424001, GSVIVG01028094001, GSVIVG01038603001, GSVIVG01023234001, GSVIVG01027678001, GSVIVG01013453001, GSVIVG01009678001, GSVIVG01008152001, GSVIVG01028731001, GSVIVG01035380001, GSVIVG01035804001, GSVIVG01008951001,
GSVIVG01036346001, GSVIVG01008766001, GSVIVG01014181001, GSVIVG01037286001, GSVIVG01000394001, GSVIVG01011024001, GSVIVG01020281001, GSVIVG01025470001, GSVIVG01020679001, GSVIVG01022775001, GSVIVG01004273001, GSVIVG01018945001, GSVIVG01027752001, GSVIVG01030648001, GSVIVG01025393001, GSVIVG01009616001, GSVIVG01016191001, GSVIVG01007713001, GSVIVG01009198001, GSVIVG01028352001, GSVIVG01013704001, GSVIVG01008976001, GSVIVG01030370001, GSVIVG01003990001, GSVIVG01000234001,
GSVIVG01016250001, GSVIVG01029237001, GSVIVG01025407001, GSVIVG01037260001, GSVIVG01007422001, GSVIVG01019609001, GSVIVG01019939001, GSVIVG01021590001, GSVIVG01030089001, GSVIVG01029307001, GSVIVG01012074001, GSVIVG01034241001, GSVIVG01023798001, GSVIVG01023128001, GSVIVG01013384001, GSVIVG01015095001, GSVIVG01019856001, GSVIVG01018111001, GSVIVG01017816001, GSVIVG01021927001, GSVIVG01013238001, GSVIVG01021966001, GSVIVG01000924001, GSVIVG01019763001, GSVIVG01000262001,
GSVIVG01027523001, GSVIVG01014574001, GSVIVG01034247001, GSVIVG01019044001, GSVIVG01018555001, GSVIVG01034131001, GSVIVG01011145001, GSVIVG01011471001, GSVIVG01032853001, GSVIVG01019514001, GSVIVG01010779001, GSVIVG01016889001, GSVIVG01032552001, GSVIVG01009861001, GSVIVG01014361001, GSVIVG01011733001, GSVIVG01036505001, GSVIVG01029798001, GSVIVG01035085001, GSVIVG01020969001, GSVIVG01001431001, GSVIVG01023144001, GSVIVG01032905001, GSVIVG01028906001, GSVIVG01015168001,
GSVIVG01015367001, GSVIVG01023290001, GSVIVG01016327001, GSVIVG01036952001, GSVIVG01014097001, GSVIVG01018550001, GSVIVG01027181001, GSVIVG01015386001, GSVIVG01017381001, GSVIVG01033689001, GSVIVG01009297001, GSVIVG01031290001, GSVIVG01018243001, GSVIVG01021136001, GSVIVG01018452001, GSVIVG01003155001, GSVIVG01031733001, GSVIVG01010625001, GSVIVG01004750001, GSVIVG01020824001, GSVIVG01029289001, GSVIVG01000859001, GSVIVG01001278001, GSVIVG01003266001, GSVIVG01011088001,
GSVIVG01000649001, GSVIVG01015595001, GSVIVG01020038001, GSVIVG01014218001, GSVIVG01035842001, GSVIVG01025264001, GSVIVG01013160001, GSVIVG01030230001, GSVIVG01033861001, GSVIVG01028342001, GSVIVG01032842001, GSVIVG01001701001, GSVIVG01015717001, GSVIVG01038529001, GSVIVG01016200001, GSVIVG01034245001, GSVIVG01025946001, GSVIVG01014471001, GSVIVG01027061001, GSVIVG01019736001, GSVIVG01001649001, GSVIVG01007826001, GSVIVG01008884001, GSVIVG01017054001, GSVIVG01038085001,
GSVIVG01037421001, GSVIVG01036432001, GSVIVG01008260001, GSVIVG01030251001, GSVIVG01005137001, GSVIVG01017719001, GSVIVG01004011001, GSVIVG01028601001, GSVIVG01020783001, GSVIVG01015489001, GSVIVG01028973001, GSVIVG01038241001, GSVIVG01018296001, GSVIVG01023149001, GSVIVG01022342001, GSVIVG01010436001, GSVIVG01031137001, GSVIVG01017163001, GSVIVG01003201001, GSVIVG01029653001, GSVIVG01021337001, GSVIVG01003451001, GSVIVG01005222001, GSVIVG01032576001, GSVIVG01038509001,
GSVIVG01036421001, GSVIVG01011585001, GSVIVG01009858001, GSVIVG01009197001, GSVIVG01024005001, GSVIVG01004020001, GSVIVG01021166001, GSVIVG01021960001, GSVIVG01013097001, GSVIVG01012437001, GSVIVG01031373001, GSVIVG01005126001, GSVIVG01013614001, GSVIVG01018214001, GSVIVG01018600001, GSVIVG01027489001, GSVIVG01017913001, GSVIVG01019954001, GSVIVG01008913001, GSVIVG01025065001, GSVIVG01027951001, GSVIVG01022262001, GSVIVG01028184001, GSVIVG01015548001, GSVIVG01006232001,
GSVIVG01023686001, GSVIVG01028320001, GSVIVG01012716001, GSVIVG01036683001, GSVIVG01034212001, GSVIVG01001428001, GSVIVG01025957001, GSVIVG01036782001, GSVIVG01027480001, GSVIVG01000444001, GSVIVG01009033001, GSVIVG01028302001, GSVIVG01011922001, GSVIVG01028825001, GSVIVG01008560001, GSVIVG01029990001, GSVIVG01010871001, GSVIVG01032845001, GSVIVG01035620001, GSVIVG01025166001, GSVIVG01029694001, GSVIVG01018343001, GSVIVG01024770001, GSVIVG01035881001, GSVIVG01016051001,
GSVIVG01028963001, GSVIVG01017837001, GSVIVG01008623001, GSVIVG01000817001, GSVIVG01023549001, GSVIVG01004469001, GSVIVG01008347001, GSVIVG01016849001, GSVIVG01011098001, GSVIVG01036275001, GSVIVG01026154001, GSVIVG01017996001, GSVIVG01035419001, GSVIVG01028062001, GSVIVG01001578001, GSVIVG01034684001, GSVIVG01012049001, GSVIVG01020916001, GSVIVG01031382001, GSVIVG01009194001, GSVIVG01015813001, GSVIVG01008907001, GSVIVG01030625001, GSVIVG01034539001, GSVIVG01002194001,
GSVIVG01010307001, GSVIVG01010986001, GSVIVG01010224001, GSVIVG01026070001, GSVIVG01010567001, GSVIVG01016901001, GSVIVG01016349001, GSVIVG01036383001, GSVIVG01024987001, GSVIVG01029282001, GSVIVG01008029001, GSVIVG01027676001, GSVIVG01004073001, GSVIVG01038564001, GSVIVG01024732001, GSVIVG01026473001, GSVIVG01025259001, GSVIVG01011386001, GSVIVG01000516001, GSVIVG01003897001, GSVIVG01026460001, GSVIVG01022285001, GSVIVG01019401001, GSVIVG01032607001, GSVIVG01010248001,
GSVIVG01028644001, GSVIVG01019521001, GSVIVG01019289001, GSVIVG01013564001, GSVIVG01000557001, GSVIVG01037134001, GSVIVG01036299001, GSVIVG01013084001, GSVIVG01008732001, GSVIVG01030880001, GSVIVG01001396001, GSVIVG01022309001, GSVIVG01003202001, GSVIVG01019447001, GSVIVG01009572001, GSVIVG01033516001, GSVIVG01003388001, GSVIVG01032428001, GSVIVG01035514001, GSVIVG01008259001, GSVIVG01027182001, GSVIVG01010510001, GSVIVG01036443001, GSVIVG01022729001, GSVIVG01036556001,
GSVIVG01009589001, GSVIVG01008582001, GSVIVG01008591001, GSVIVG01020585001, GSVIVG01003750001, GSVIVG01024346001, GSVIVG01019778001, GSVIVG01018928001, GSVIVG01031551001, GSVIVG01011589001, GSVIVG01019654001, GSVIVG01000297001, GSVIVG01001202001, GSVIVG01004894001, GSVIVG01032542001, GSVIVG01006486001, GSVIVG01027820001, GSVIVG01028421001, GSVIVG01013427001, GSVIVG01016073001, GSVIVG01038449001, GSVIVG01026153001, GSVIVG01024872001, GSVIVG01014302001, GSVIVG01009981001,
GSVIVG01011941001, GSVIVG01000750001, GSVIVG01026990001, GSVIVG01021689001, GSVIVG01001527001, GSVIVG01027600001, GSVIVG01032965001, GSVIVG01021064001, GSVIVG01032685001, GSVIVG01012682001, GSVIVG01015929001, GSVIVG01014516001, GSVIVG01034311001, GSVIVG01024537001, GSVIVG01027976001, GSVIVG01010748001, GSVIVG01021678001, GSVIVG01004781001, GSVIVG01030094001, GSVIVG01003474001, GSVIVG01031836001, GSVIVG01038689001, GSVIVG01031521001, GSVIVG01038061001, GSVIVG01027207001,
GSVIVG01001183001, GSVIVG01008483001, GSVIVG01032811001, GSVIVG01015593001, GSVIVG01003930001, GSVIVG01028230001, GSVIVG01015381001, GSVIVG01013665001, GSVIVG01003547001, GSVIVG01004735001, GSVIVG01017465001, GSVIVG01015078001, GSVIVG01020396001, GSVIVG01018793001, GSVIVG01035021001, GSVIVG01016063001, GSVIVG01036189001, GSVIVG01019639001, GSVIVG01015382001, GSVIVG01015401001, GSVIVG01033886001, GSVIVG01030755001, GSVIVG01024628001, GSVIVG01015358001, GSVIVG01035949001,
GSVIVG01022147001, GSVIVG01017880001, GSVIVG01009158001, GSVIVG01029860001, GSVIVG01035061001, GSVIVG01027899001, GSVIVG01011969001, GSVIVG01027611001, GSVIVG01003840001, GSVIVG01029407001, GSVIVG01011665001, GSVIVG01030405001, GSVIVG01033644001, GSVIVG01023146001, GSVIVG01028260001, GSVIVG01019399001, GSVIVG01008783001, GSVIVG01016004001, GSVIVG01000151001, GSVIVG01033411001, GSVIVG01001741001, GSVIVG01030413001, GSVIVG01033260001, GSVIVG01026250001, GSVIVG01014730001,
GSVIVG01021895001, GSVIVG01004031001, GSVIVG01032996001, GSVIVG01032825001, GSVIVG01036083001, GSVIVG01009722001, GSVIVG01013634001, GSVIVG01037775001, GSVIVG01017619001, GSVIVG01019969001, GSVIVG01017219001, GSVIVG01009941001, GSVIVG01004812001, GSVIVG01015179001, GSVIVG01033873001, GSVIVG01037945001, GSVIVG01009795001, GSVIVG01022362001, GSVIVG01003300001, GSVIVG01019122001, GSVIVG01020234001, GSVIVG01002607001, GSVIVG01000405001, GSVIVG01008776001, GSVIVG01032930001,
GSVIVG01009606001, GSVIVG01015737001, GSVIVG01029563001, GSVIVG01014523001, GSVIVG01032837001, GSVIVG01029084001, GSVIVG01033809001, GSVIVG01021793001, GSVIVG01033670001, GSVIVG01032791001, GSVIVG01038367001, GSVIVG01036865001, GSVIVG01027847001, GSVIVG01010483001, GSVIVG01001081001, GSVIVG01037661001, GSVIVG01026829001, GSVIVG01036668001, GSVIVG01026490001, GSVIVG01029033001, GSVIVG01017850001, GSVIVG01032689001, GSVIVG01009923001, GSVIVG01017617001, GSVIVG01036391001,
GSVIVG01008612001, GSVIVG01000174001, GSVIVG01015063001, GSVIVG01032999001, GSVIVG01019154001, GSVIVG01017647001, GSVIVG01023497001, GSVIVG01033625001, GSVIVG01033020001, GSVIVG01012218001, GSVIVG01026453001, GSVIVG01024661001, GSVIVG01029158001, GSVIVG01012518001, GSVIVG01007971001, GSVIVG01017558001, GSVIVG01030840001, GSVIVG01011359001, GSVIVG01002001001, GSVIVG01003151001, GSVIVG01021235001, GSVIVG01009085001, GSVIVG01013712001, GSVIVG01016458001, GSVIVG01014449001,
GSVIVG01008641001, GSVIVG01032247001, GSVIVG01037289001, GSVIVG01024707001, GSVIVG01013421001, GSVIVG01001564001, GSVIVG01034495001, GSVIVG01026325001, GSVIVG01024739001, GSVIVG01001840001, GSVIVG01029564001, GSVIVG01000265001, GSVIVG01027413001, GSVIVG01033413001, GSVIVG01010923001, GSVIVG01023721001, GSVIVG01010688001, GSVIVG01008968001, GSVIVG01032388001, GSVIVG01015562001, GSVIVG01022014001, GSVIVG01017122001, GSVIVG01021379001, GSVIVG01013505001, GSVIVG01025926001,
GSVIVG01020320001, GSVIVG01021725001, GSVIVG01000677001, GSVIVG01030914001, GSVIVG01025583001, GSVIVG01035773001, GSVIVG01021036001, GSVIVG01021664001, GSVIVG01018786001, GSVIVG01037165001, GSVIVG01011247001, GSVIVG01032964001, GSVIVG01017248001, GSVIVG01005521001, GSVIVG01017806001, GSVIVG01033727001, GSVIVG01008718001, GSVIVG01000269001, GSVIVG01028324001, GSVIVG01006684001, GSVIVG01018393001, GSVIVG01003419001, GSVIVG01015258001, GSVIVG01008094001, GSVIVG01030631001,
GSVIVG01031931001, GSVIVG01032920001, GSVIVG01021613001, GSVIVG01006683001, GSVIVG01025151001, GSVIVG01015826001, GSVIVG01016674001, GSVIVG01021009001, GSVIVG01013450001, GSVIVG01002722001, GSVIVG01024019001, GSVIVG01038322001, GSVIVG01023048001, GSVIVG01019559001, GSVIVG01027189001, GSVIVG01019196001, GSVIVG01023002001, GSVIVG01018286001, GSVIVG01033302001, GSVIVG01013382001, GSVIVG01035079001, GSVIVG01036529001, GSVIVG01035215001, GSVIVG01030954001, GSVIVG01030040001,
GSVIVG01033573001, GSVIVG01037422001, GSVIVG01020164001, GSVIVG01006318001, GSVIVG01009676001, GSVIVG01032828001, GSVIVG01011997001, GSVIVG01021000001, GSVIVG01006457001, GSVIVG01010376001, GSVIVG01020319001, GSVIVG01033859001, GSVIVG01000719001, GSVIVG01015788001, GSVIVG01027072001, GSVIVG01011790001, GSVIVG01001895001, GSVIVG01032803001, GSVIVG01003992001, GSVIVG01024069001, GSVIVG01000558001, GSVIVG01015415001, GSVIVG01014236001, GSVIVG01014529001, GSVIVG01027529001,
GSVIVG01017071001, GSVIVG01010314001, GSVIVG01018169001, GSVIVG01003798001, GSVIVG01018312001, GSVIVG01025201001, GSVIVG01025589001, GSVIVG01024336001, GSVIVG01028752001, GSVIVG01014542001, GSVIVG01003344001, GSVIVG01007852001, GSVIVG01009422001, GSVIVG01034930001, GSVIVG01017965001, GSVIVG01035638001, GSVIVG01016513001, GSVIVG01013877001, GSVIVG01014336001, GSVIVG01016288001, GSVIVG01013304001, GSVIVG01022408001, GSVIVG01028095001, GSVIVG01013797001, GSVIVG01008313001,
GSVIVG01035396001, GSVIVG01016722001, GSVIVG01028150001, GSVIVG01024410001, GSVIVG01003114001, GSVIVG01037331001, GSVIVG01019535001, GSVIVG01032815001, GSVIVG01000588001, GSVIVG01002623001, GSVIVG01019869001, GSVIVG01016267001, GSVIVG01015416001, GSVIVG01038653001, GSVIVG01031390001, GSVIVG01003472001, GSVIVG01033894001, GSVIVG01006378001, GSVIVG01020113001, GSVIVG01001014001, GSVIVG01027751001, GSVIVG01037267001, GSVIVG01012092001, GSVIVG01022633001, GSVIVG01007736001,
GSVIVG01015339001, GSVIVG01003767001, GSVIVG01034451001, GSVIVG01006805001, GSVIVG01017234001, GSVIVG01014230001, GSVIVG01024423001, GSVIVG01010967001, GSVIVG01031219001, GSVIVG01031872001, GSVIVG01015622001, GSVIVG01000440001, GSVIVG01032633001, GSVIVG01006906001, GSVIVG01014468001, GSVIVG01035693001, GSVIVG01018052001, GSVIVG01028030001, GSVIVG01008402001, GSVIVG01008091001, GSVIVG01020458001, GSVIVG01000546001, GSVIVG01033821001, GSVIVG01033427001, GSVIVG01015129001,
GSVIVG01024904001, GSVIVG01007565001, GSVIVG01028343001, GSVIVG01023110001, GSVIVG01026075001, GSVIVG01014454001, GSVIVG01023978001, GSVIVG01024259001, GSVIVG01005079001, GSVIVG01012008001, GSVIVG01006780001, GSVIVG01028038001, GSVIVG01000113001, GSVIVG01020207001, GSVIVG01034068001, GSVIVG01034027001, GSVIVG01016621001, GSVIVG01038025001, GSVIVG01028345001, GSVIVG01032867001, GSVIVG01020609001, GSVIVG01018164001, GSVIVG01011646001, GSVIVG01028080001, GSVIVG01008410001,
GSVIVG01032602001, GSVIVG01023960001, GSVIVG01031377001, GSVIVG01029179001, GSVIVG01021152001, GSVIVG01012780001, GSVIVG01018280001, GSVIVG01026084001, GSVIVG01014061001, GSVIVG01031042001, GSVIVG01022719001, GSVIVG01004857001, GSVIVG01009775001, GSVIVG01017552001, GSVIVG01019776001, GSVIVG01034662001, GSVIVG01033255001, GSVIVG01004075001, GSVIVG01038335001, GSVIVG01035267001, GSVIVG01016708001, GSVIVG01027361001, GSVIVG01028626001, GSVIVG01022345001, GSVIVG01028766001,
GSVIVG01032570001, GSVIVG01013109001, GSVIVG01000574001, GSVIVG01026444001, GSVIVG01002415001, GSVIVG01023625001, GSVIVG01027154001, GSVIVG01035359001, GSVIVG01019024001, GSVIVG01022354001, GSVIVG01008897001, GSVIVG01011165001, GSVIVG01029382001, GSVIVG01030309001, GSVIVG01030222001, GSVIVG01005974001, GSVIVG01035521001, GSVIVG01026103001, GSVIVG01001446001, GSVIVG01013236001, GSVIVG01021891001, GSVIVG01008238001, GSVIVG01018857001, GSVIVG01014078001, GSVIVG01000784001,
GSVIVG01026920001, GSVIVG01020886001, GSVIVG01013455001, GSVIVG01015451001, GSVIVG01022647001, GSVIVG01025872001, GSVIVG01000003001, GSVIVG01009414001, GSVIVG01019595001, GSVIVG01014943001, GSVIVG01031676001, GSVIVG01024349001, GSVIVG01029182001, GSVIVG01036951001, GSVIVG01024626001, GSVIVG01010284001, GSVIVG01033039001, GSVIVG01027900001, GSVIVG01021788001, GSVIVG01035765001, GSVIVG01034552001, GSVIVG01012727001, GSVIVG01036870001, GSVIVG01022536001, GSVIVG01034193001,
GSVIVG01033315001, GSVIVG01029927001, GSVIVG01022999001, GSVIVG01022385001, GSVIVG01023030001, GSVIVG01019797001, GSVIVG01006266001, GSVIVG01032081001, GSVIVG01013096001, GSVIVG01019501001, GSVIVG01035930001, GSVIVG01021505001, GSVIVG01008975001, GSVIVG01023198001, GSVIVG01011350001, GSVIVG01038683001, GSVIVG01035889001, GSVIVG01008286001, GSVIVG01025725001, GSVIVG01019400001, GSVIVG01011685001, GSVIVG01013732001, GSVIVG01018785001, GSVIVG01030894001, GSVIVG01037983001,
GSVIVG01014663001, GSVIVG01028713001, GSVIVG01023585001, GSVIVG01012051001, GSVIVG01018104001, GSVIVG01017148001, GSVIVG01007963001, GSVIVG01003872001, GSVIVG01018220001, GSVIVG01009525001, GSVIVG01029690001, GSVIVG01013419001, GSVIVG01027175001, GSVIVG01019351001, GSVIVG01024013001, GSVIVG01037694001, GSVIVG01028556001, GSVIVG01033935001, GSVIVG01020996001, GSVIVG01012543001, GSVIVG01034750001, GSVIVG01029373001, GSVIVG01010810001, GSVIVG01017928001, GSVIVG01034968001,
GSVIVG01037123001, GSVIVG01008667001, GSVIVG01009172001, GSVIVG01011857001, GSVIVG01032714001, GSVIVG01028273001, GSVIVG01016597001, GSVIVG01020177001, GSVIVG01002224001, GSVIVG01015303001, GSVIVG01018054001, GSVIVG01021113001, GSVIVG01038384001, GSVIVG01019759001, GSVIVG01021231001, GSVIVG01013661001, GSVIVG01012469001, GSVIVG01022470001, GSVIVG01017356001, GSVIVG01005677001, GSVIVG01001134001, GSVIVG01014437001, GSVIVG01011394001, GSVIVG01037036001, GSVIVG01036786001,
GSVIVG01008852001, GSVIVG01005195001, GSVIVG01030794001, GSVIVG01009657001, GSVIVG01024683001, GSVIVG01034493001, GSVIVG01025452001, GSVIVG01018832001, GSVIVG01001886001, GSVIVG01021969001, GSVIVG01023338001, GSVIVG01018278001, GSVIVG01028346001, GSVIVG01018735001, GSVIVG01034414001, GSVIVG01032508001, GSVIVG01001544001, GSVIVG01000086001, GSVIVG01015518001, GSVIVG01027030001, GSVIVG01016090001, GSVIVG01001034001, GSVIVG01016538001, GSVIVG01013428001, GSVIVG01028401001,
GSVIVG01016537001, GSVIVG01032961001, GSVIVG01015703001, GSVIVG01033164001, GSVIVG01012220001, GSVIVG01033321001, GSVIVG01036170001, GSVIVG01034257001, GSVIVG01023694001, GSVIVG01025192001, GSVIVG01027477001, GSVIVG01014101001, GSVIVG01034571001, GSVIVG01014320001, GSVIVG01023695001, GSVIVG01029967001, GSVIVG01012771001, GSVIVG01013527001, GSVIVG01029283001, GSVIVG01037695001, GSVIVG01022984001, GSVIVG01036430001, GSVIVG01010788001, GSVIVG01031436001, GSVIVG01010592001,
GSVIVG01035496001, GSVIVG01025091001, GSVIVG01021904001, GSVIVG01016116001, GSVIVG01018623001, GSVIVG01032548001, GSVIVG01009761001, GSVIVG01030523001, GSVIVG01012395001, GSVIVG01036678001, GSVIVG01020294001, GSVIVG01026866001, GSVIVG01023919001, GSVIVG01004941001, GSVIVG01032727001, GSVIVG01018949001, GSVIVG01009925001, GSVIVG01026116001, GSVIVG01017860001, GSVIVG01029300001, GSVIVG01011043001, GSVIVG01012257001, GSVIVG01028893001, GSVIVG01002756001, GSVIVG01022452001,
GSVIVG01011706001, GSVIVG01035527001, GSVIVG01017565001, GSVIVG01038465001, GSVIVG01017931001, GSVIVG01036444001, GSVIVG01011379001, GSVIVG01002544001, GSVIVG01004906001, GSVIVG01011991001, GSVIVG01024663001, GSVIVG01033515001, GSVIVG01034878001, GSVIVG01026667001, GSVIVG01011333001, GSVIVG01031185001, GSVIVG01035017001, GSVIVG01013528001, GSVIVG01033681001, GSVIVG01014328001, GSVIVG01022968001, GSVIVG01020817001, GSVIVG01036259001, GSVIVG01025729001, GSVIVG01021878001,
GSVIVG01016954001, GSVIVG01014335001, GSVIVG01010156001, GSVIVG01035476001, GSVIVG01025916001, GSVIVG01010298001, GSVIVG01037179001, GSVIVG01031810001, GSVIVG01000593001, GSVIVG01027680001, GSVIVG01023982001, GSVIVG01036514001, GSVIVG01033629001, GSVIVG01034258001, GSVIVG01026673001, GSVIVG01030786001, GSVIVG01001133001, GSVIVG01036959001, GSVIVG01032204001, GSVIVG01008573001, GSVIVG01005056001, GSVIVG01003714001, GSVIVG01019971001, GSVIVG01008059001, GSVIVG01004795001
